Fluorobenzoate degradation - Sphingorhabdus lacus
KEGG pathway slaa00364
Organism: Sphingorhabdus lacus (Prokaryotes > Bacteria > Alphaproteobacteria > Sphingorhabdus)
Derived from the reference map by orthology, which does not show that the pathway is active here.
Only part of this genome's gene assignments is listed here.
Class: Metabolism > Xenobiotics biodegradation and metabolism

Reactions
* 2-Bromomaleylacetate => 2-Maleylacetate. 2-Bromomaleylacetate + NADH + H+ <=> 2-Maleylacetate + NAD+ + Bromide (R07781, EC 1.3.1.32). Catalysed by maleylacetate reductase: EUU25_00715.
* 5-Fluoromuconolactone => 2-Maleylacetate. 5-Fluoromuconolactone + H2O <=> 2-Maleylacetate + Hydrofluoric acid (R08120, EC 3.1.1.45). Catalysed by carboxymethylenebutenolidase: EUU25_01775, EUU25_07880.
* 4-Fluoromuconolactone => 2-Maleylacetate. 4-Fluoromuconolactone + H2O <=> 2-Maleylacetate + Hydrofluoric acid (R08121, EC 3.1.1.45). Catalysed by carboxymethylenebutenolidase: EUU25_01775, EUU25_07880.
